# RNA processing > pre-mRNA splicing > spliceosome-associated non-snRNP MOS4-associated complex (MAC) > core components > component CDC5/MAC1

Organism: Oryza sativa ssp. japonica
Source: MapMan bin assignment (PLAZA 5.0)

Genes assigned to this bin (1):
- LOC4335542 (cell division cycle 5-like protein)

Identifier: 16.2.5.1.2
Parent bin: RNA processing > pre-mRNA splicing > spliceosome-associated non-snRNP MOS4-associated complex (MAC) > core components
